EMBL GEMs Salimicrobium halophilum DSM 4771: Butanoate metabolism
Organism: Salimicrobium halophilum DSM 4771
4 reactions and 4 genes.
The model file names no subsystems; reactions are grouped by the subsystem or pathway that their identifiers have in BiGG, VMH, KEGG or MetaCyc, so a group may be only a fragment of its pathway.

1. R R  butanediol dehydrogenase, EC 1.1.1.4
   NAD+ + R R 2 3 Butanediol <=> H+ + NADH + R Acetoin  (cytosol)
   Genes: WP_093194112.1

2. Butyrate kinase, EC 2.7.2.7
   ATP + Butyrate (n-C4:0) => ADP + Butanoyl phosphate  (cytosol)
   Genes: WP_093191032.1

3. Phosphate butyryltransferase, EC 2.3.1.19
   Butanoyl-CoA + Phosphate <=> CoA + Butanoyl phosphate  (cytosol)
   Genes: WP_093191026.1 or WP_093194738.1

4. HCO3 equilibration reaction, EC 4.2.1.1
   CO2 + H2O <=> H+ + Bicarbonate  (cytosol)
   Genes: none (spontaneous)